EMBL GEMs Xylella fastidiosa 9a5c: Threonine and Lysine Metabolism
Organism: Xylella fastidiosa 9a5c
12 reactions and 11 genes.
The model file names no subsystems; reactions are grouped by the subsystem or pathway that their identifiers have in BiGG, VMH, KEGG or MetaCyc, so a group may be only a fragment of its pathway.

- L-Aspartate + ATP <-> 4-Phospho-L-aspartate + ADP in the cytosol. Aspartate kinase (EC 2.7.2.4), encoded by WP_010893633.1 or WP_023907502.1.
- L-Aspartate 4-semialdehyde + NADP+ + Phosphate <-> 4-Phospho-L-aspartate + H+ + NADPH in the cytosol. Aspartate-semialdehyde dehydrogenase (EC 1.2.1.11), encoded by WP_010893875.1.
- L-Allo-threonine + NADP+ <-> L-2-Amino-3-oxobutanoate + H+ + NADPH in the cytosol. L-allo-threonine dehydrogenase (EC 1.1.1.381), encoded by WP_010892690.1.
- L-Homoserine + NADP+ <-> L-Aspartate 4-semialdehyde + H+ + NADPH in the cytosol. Homoserine dehydrogenase (NADPH) (EC 1.1.1.3), encoded by WP_023907502.1.
- L-Aspartate 4-semialdehyde + Pyruvate -> 2,3-Dihydrodipicolinate + H+ + 2 H2O in the cytosol. Dihydrodipicolinate synthase, encoded by WP_010893482.1.
- 2,3-Dihydrodipicolinate + H+ + NADPH -> NADP+ + 2,3,4,5-Tetrahydrodipicolinate in the cytosol. Dihydrodipicolinate reductase (NADPH) (EC 1.3.1.26), encoded by WP_010893622.1.
- H2O + Succinyl-CoA + 2,3,4,5-Tetrahydrodipicolinate -> CoA + N-Succinyl-2-L-amino-6-oxoheptanedioate in the cytosol. Tetrahydrodipicolinate succinylase (EC 2.3.1.117), encoded by WP_023907183.1.
- 2-Oxoglutarate + N-Succinyl-LL-2,6-diaminoheptanedioate <-> L-Glutamate + N-Succinyl-2-L-amino-6-oxoheptanedioate in the cytosol. Succinyldiaminopimelate transaminase (EC 2.6.1.17), encoded by WP_010893928.1.
- H2O + N-Succinyl-LL-2,6-diaminoheptanedioate -> LL-2,6-Diaminoheptanedioate + Succinate in the cytosol. Succinyl-diaminopimelate desuccinylase (EC 3.5.1.18), encoded by WP_010892662.1.
- LL-2,6-Diaminoheptanedioate <-> Meso-2,6-Diaminoheptanedioate in the cytosol. Diaminopimelate epimerase (EC 5.1.1.7), encoded by WP_010893982.1.
- Meso-2,6-Diaminoheptanedioate + H+ -> CO2 + L-Lysine in the cytosol. Diaminopimelate decarboxylase (EC 4.1.1.20), encoded by WP_010893633.1.
- H2O + O-Phospho-L-homoserine -> Phosphate + L-Threonine in the cytosol. Threonine synthase (EC 4.2.3.1), encoded by WP_010894671.1.

Genes: WP_010893875.1, WP_010893633.1, WP_023907502.1, WP_010892690.1, WP_010893982.1, WP_010893622.1, WP_010893482.1, WP_010892662.1, WP_010893928.1, WP_023907183.1, WP_010894671.1